Organism: Vaccinium macrocarpon
Source: MapMan bin assignment (PLAZA 5.0)

Genes assigned to this bin (3):
- vmacro18312
- vmacro22868
- vmacro11860

MapMan bin: RNA processing > RNA surveillance > exosome complex > associated co-factor activities > poly(A) RNA polymerase (TRF4)
Identifier: 16.4.1.2.5
Parent bin: RNA processing > RNA surveillance > exosome complex > associated co-factor activities
